Organism: Acanthosepion pharaonis. Proteins placed by automatic annotation (unreviewed entries).

Other members. Genes: SPHA_35642 (A0A812CH65)

Pathway: protein sumoylation (protein modification) in Acanthosepion pharaonis.
